Clusters of the STRING functional association network
Organism: Parabacteroides merdae

Mixed, incl. Transposase activity, and HIT domain: CUO61320.1, CUO61351.1, CUP13631.1, CUP13668.1, CUP13712.1, CUP42690.1, CUP42727.1, CUP42764.1, ytfL, CUP71677.1, CUP71720.1, CUP88590.1
Transposase activity: CUO61320.1, CUO61351.1, CUP13668.1, CUP13712.1, CUP88590.1
De novo IMP biosynthetic process: purL, purE, purM, purC, purD, purN
Mixed, incl. Lambda repressor-like, DNA-binding domain superfamily, and Signal peptide processing: CUO84391.1, CUO84421.1, CUO84454.1, CUO84491.1, sppA
Mixed, incl. Protein of unknown function DUF262, and Restriction endodeoxyribonuclease activity: CUO65464.1, CUO65527.1, CUO65560.1, CUO65601.1, CUO65654.1
Mostly uncharacterized, incl. Peptidase S46, and Mechanosensitive ion channel: yrbG, CUO36586.1, CUO36614.1, CUO36650.1, CUP60526.1, mscS, CUP60608.1, CUP60639.1, atsA_4, CUP74407.1, CUP74424.1, CUP74490.1, CUP74518.1, CUP74550.1, CUP74598.1, CUP74629.1
Mixed, incl. Mechanosensitive ion channel, and Tetratricopeptide repeat: yrbG, CUO36586.1, CUO36614.1, CUO36650.1, CUP60526.1, mscS, CUP60608.1, CUP60639.1
Mixed, incl. Peptidase S46: CUP74490.1, CUP74518.1, CUP74550.1, CUP74598.1, CUP74629.1
Mixed, incl. Glycosyl hydrolase family 92, and L-lysine transport: CUO80899.1, CUO80930.1, CUO98063.1, CUP11666.1, CUP11701.1, CUP11734.1, CUP11767.1, ybjQ, CUP12374.1, CUP12408.1, CUP12439.1, CUP12471.1, CUP12515.1, CUP12553.1, CUP12594.1, CUP51579.1, CUP51608.1, CUP84646.1
Glycosyl hydrolase family 92, and Protein of unknown function DUF262: CUO80899.1, CUO80930.1, CUO98063.1, CUP12374.1, CUP12408.1, CUP12439.1, CUP12471.1, CUP12515.1, CUP12553.1, CUP12594.1, CUP51579.1, CUP51608.1, CUP84646.1
Mixed, incl. Glycosyl hydrolase family 92, and Protein of unknown function DUF262: CUP12374.1, CUP12408.1, CUP12439.1, CUP12471.1, CUP12515.1, CUP12553.1, CUP12594.1
L-lysine transport, and Glycosyl hydrolase family 92: CUP11666.1, CUP11701.1, CUP11734.1, CUP11767.1, ybjQ
Mixed, incl. SMAD/FHA domain superfamily, and PLAT/LH2 and C2-like Ca2+-binding lipoprotein: CUO37155.1, CUO37189.1, CUO37225.1, CUO37269.1, CUO37307.1, CUO37346.1, CUO37384.1
Mixed, incl. Response to virus, and ATPase complex: CUO67129.1, hypB, hypA, hypF, CUO67273.1, CUP22947.1, CUP22986.1, CUP23056.1, CUP23094.1, CUP23131.1, CUP23180.1, CUP23263.1, CUP34646.1, CUP34678.1, CUP34720.1, CUP34749.1, CUP48144.1, CUP50538.1, CUP50597.1, CUP50628.1, CUP50658.1, CUP50692.1, slyD, phnP, CUP69875.1, hup_4
Mixed, incl. Response to virus, and Protein of unknown function DUF4248: CUP22947.1, CUP22986.1, CUP23056.1, CUP23094.1, CUP23131.1, CUP23180.1, CUP23263.1, CUP34646.1, CUP34678.1, CUP34720.1, CUP34749.1, CUP48144.1, CUP50538.1, CUP50597.1, CUP50628.1, CUP50658.1, CUP50692.1, phnP, CUP69875.1, hup_4
Mixed, incl. Response to virus, and DNA condensation: CUP22947.1, CUP22986.1, CUP23056.1, CUP23094.1, CUP23131.1, CUP23180.1, CUP23263.1, CUP48144.1, phnP, CUP69875.1, hup_4
Maintenance of DNA repeat elements, and Domain of unknown function DUF83: CUP22947.1, CUP22986.1, CUP23056.1, CUP23094.1, CUP23131.1, CUP23180.1
Mixed, incl. Protein of unknown function DUF4248, and Regulation of translation: CUP50538.1, CUP50597.1, CUP50628.1, CUP50658.1, CUP50692.1
ATPase complex, and Nickel cation binding: hypB, hypA, hypF, CUO67273.1, slyD
Mixed, incl. NVEALA protein, and Domain of unknown function (DUF4934): CUO85684.1, CUO85825.1, CUO85868.1, CUO85920.1, CUO85955.1, CUO85994.1, CUO86029.1, CUP09886.1, CUP09921.1, CUP09962.1, CUP10000.1, CUP10039.1, CUP10077.1, CUP10130.1, CUP10165.1
NVEALA protein, and TolB-like 6-blade propeller-like: CUP09886.1, CUP09921.1, CUP09962.1, CUP10000.1, CUP10039.1
Mixed, incl. WD40-like beta propeller, and SGNH hydrolase superfamily: CUO85825.1, CUO85868.1, CUO85920.1, CUO85955.1, CUO85994.1, CUO86029.1
Mixed, incl. Exodeoxyribonuclease V complex, and Amidase activity: CUO65764.1, CUO65803.1, CUO65871.1, CUO65901.1, CUO65970.1, CUO66034.1, CUO66061.1, CUO66097.1, CUO66130.1, CUO66162.1, CUO66198.1, CUO66230.1, CUO66264.1
Mixed, incl. Toprim-like, and Protein of unknown function (DUF3945): CUO65803.1, CUO65871.1, CUO65901.1, CUO65970.1, CUO66034.1
Uncharacterized: CUO66097.1, CUO66130.1, CUO66162.1, CUO66198.1, CUO66230.1, CUO66264.1
Mixed, incl. GMP biosynthetic process, and Purine nucleotide salvage: guaA_1, guaA_2, CUO50690.1, clcA_2, murI, adk, hpt, guaB, CUP42385.1, CUP63920.1
Mixed, incl. Protein of unknown function DUF4121, and Aminopeptidase activity: CUP58610.1, CUP58643.1, CUP58678.1, CUP58745.1, CUP58776.1
GMP biosynthetic process, and Chloride channel, core: guaA_1, guaA_2, clcA_2, guaB, CUP63920.1
Major fimbrial subunit protein (FimA), and Major fimbrial subunit protein, N-terminal: fimA_2, CUO97183.1, CUO97207.1, fimA_3, CUO97278.1
Mixed, incl. Methyltransferase activity: CUP39921.1, CUP39958.1, CUP39986.1, CUP40041.1, CUP40075.1
Uncharacterized: CUP39558.1, CUP39590.1, CUP39668.1, CUP39702.1, CUP39725.1, CUP39754.1
Pyrimidine biosynthesis, and Carbamoyl-phosphate synthetase large chain, oligomerisation domain: carA, carB_1, pyrI, pyrB, pyrK_1, pyrD, carB_2, pyrE, preA, pyrF, pyrC
Carbamoyl-phosphate synthase (glutamine-hydrolyzing) activity, and Aspartate/ornithine carbamoyltransferase: carA, carB_1, pyrB, carB_2, pyrC
Pyrimidine biosynthesis: pyrK_1, pyrD, pyrE, preA, pyrF
Pyrimidine-containing compound catabolic process, and Phosphorylase superfamily: surE, udk, udp, cdd, upp
Mixed, incl. Cellular modified amino acid biosynthetic process, and Pyridine nucleotide metabolic process: ppnK, CUO38645.1, nadD, ygaD, panB, panE, CUO46241.1, CUO47839.1, yidA, nadE, coaBC, folC, folP, dut, suhB, nudC_1, ribBA, ribD, nudC_2, folB, pepE_1, folE, ribE, ftsH_2, yihX_2, coaX, ribH, panC, panD, nadB, coaD, nadC, sulD, nadA, CUP82984.1
Cellular modified amino acid biosynthetic process, and Riboflavin metabolic process: CUO38645.1, panB, panE, CUO47839.1, yidA, coaBC, folC, folP, dut, ribBA, ribD, folB, folE, ribE, ftsH_2, yihX_2, coaX, ribH, panC, panD, coaD, sulD, CUP82984.1
Folic acid-containing compound biosynthetic process, and Riboflavin metabolic process: CUO38645.1, CUO47839.1, yidA, folC, folP, ribBA, ribD, folB, folE, ribE, ftsH_2, yihX_2, ribH, sulD, CUP82984.1
Riboflavin metabolic process: ribBA, ribD, ribE, yihX_2, ribH
Folic acid metabolic process, and Pterin binding enzyme: folC, folP, folB, sulD, CUP82984.1
